# External stimuli response > light > UV-A/blue light

Organism: Carpinus fangiana
Source: MapMan bin assignment (PLAZA 5.0)

External stimuli response > light > UV-A/blue light > cryptochrome-mediated photoperception (12):
- Cfa004988
- Cfa007923
- Cfa008672
- Cfa010380
- Cfa013251
- Cfa013639
- Cfa016604
- Cfa016880
- Cfa018726
- Cfa019757
- Cfa022814
- Cfa022953

External stimuli response > light > UV-A/blue light > phototropin-mediated photoperception (5):
- Cfa018955
- Cfa004937
- Cfa019892
- Cfa008990
- Cfa011848

External stimuli response > light > UV-A/blue light > zeitlupe-mediated photoperception (3):
- Cfa013399
- Cfa015028
- Cfa018280

External stimuli response > light > UV-A/blue light > PLP-mediated photoperception (1):
- Cfa009038

Identifier: 26.1.2
Parent bin: External stimuli response > light
Child terms with annotated genes: External stimuli response > light > UV-A/blue light > cryptochrome-mediated photoperception (12); External stimuli response > light > UV-A/blue light > phototropin-mediated photoperception (5); External stimuli response > light > UV-A/blue light > zeitlupe-mediated photoperception (3); External stimuli response > light > UV-A/blue light > PLP-mediated photoperception (1)
